Isopentenyl diphosphate biosynthesis via mevalonate pathway in Leucocoprinus leucothites

Class: Isoprenoid biosynthesis. Proteins placed by automatic annotation (unreviewed entries).

Sub-pathway: isopentenyl diphosphate from (R)-mevalonate
Step 1 of 3: mevalonate kinase (EC 2.7.1.36). Genes: D9756_003312 (A0A8H5G6Z2)
  (R)-mevalonate + ATP = (R)-5-phosphomevalonate + ADP + H(+) [RHEA:17065]
Step 3 of 3: diphosphomevalonate decarboxylase (EC 4.1.1.33). Genes: D9756_007747 (A0A8H5D106)
  (R)-5-diphosphomevalonate + ATP = isopentenyl diphosphate + ADP + CO2 + phosphate [RHEA:23732]

Not placed at a step:
Other members. Genes: D9756_005282 (A0A8H5DA46)
